A KEGG organism pathway
Organism: Tenacibaculum finnmarkense (Prokaryotes > Bacteria > Bacteroidota > Tenacibaculum)
Genes are placed on KEGG's reference pathway by orthology. The organism may not use every step.
Only part of this genome's gene assignments is listed here.

Genes
ligA (PJJ26_08450): DNA ligase (NAD+) [K01972; EC 6.5.1.2]
polA (PJJ26_12575): DNA polymerase I [K02335; EC 2.7.7.7]
uvrA (PJJ26_03630): excinuclease ABC subunit A [K03701]
uvrA (PJJ26_10145): excinuclease ABC subunit A [K03701]
uvrB (PJJ26_03800): excinuclease ABC subunit B [K03702]
uvrC (PJJ26_00865): excinuclease ABC subunit C [K03703]
mfd (PJJ26_00780): transcription-repair coupling factor (superfamily II helicase) [K03723; EC 5.6.2.4]

Name of this pathway: Nucleotide excision repair - Tenacibaculum finnmarkense
KEGG pathway tfi03420
Class: Genetic Information Processing > Replication and repair
